One subsystem of EMBL GEMs Rothia nasimurium PT 32, a genome-scale metabolic model of Rothia nasimurium PT 32: 12 reactions and 15 genes.
The model file names no subsystems; reactions are grouped by the subsystem or pathway that their identifiers have in BiGG, VMH, KEGG or MetaCyc, so a group may be only a fragment of its pathway.

- L-Aspartate + ATP <-> 4-Phospho-L-aspartate + ADP in the cytosol. Aspartate kinase (EC 2.7.2.4), encoded by WP_083090965.1.
- L-Aspartate 4-semialdehyde + NADP+ + Phosphate <-> 4-Phospho-L-aspartate + H+ + NADPH in the cytosol. Aspartate-semialdehyde dehydrogenase (EC 1.2.1.11), encoded by WP_083090820.1.
- L-Homoserine + NADP+ <-> L-Aspartate 4-semialdehyde + H+ + NADPH in the cytosol. Homoserine dehydrogenase (NADPH) (EC 1.1.1.3), encoded by WP_083093700.1.
- L-Aspartate 4-semialdehyde + Pyruvate -> 2,3-Dihydrodipicolinate + H+ + 2 H2O in the cytosol. Dihydrodipicolinate synthase, encoded by WP_083092090.1 or WP_083093546.1.
- 2,3-Dihydrodipicolinate + H+ + NADPH -> NADP+ + 2,3,4,5-Tetrahydrodipicolinate in the cytosol. Dihydrodipicolinate reductase (NADPH) (EC 1.3.1.26), encoded by WP_083093542.1.
- H2O + Succinyl-CoA + 2,3,4,5-Tetrahydrodipicolinate -> CoA + N-Succinyl-2-L-amino-6-oxoheptanedioate in the cytosol. Tetrahydrodipicolinate succinylase (EC 2.3.1.117), encoded by WP_083093864.1.
- 2-Oxoglutarate + N-Succinyl-LL-2,6-diaminoheptanedioate <-> L-Glutamate + N-Succinyl-2-L-amino-6-oxoheptanedioate in the cytosol. Succinyldiaminopimelate transaminase (EC 2.6.1.17), encoded by WP_083091266.1 or WP_083093871.1.
- ATP + L-Homoserine -> ADP + H+ + O-Phospho-L-homoserine in the cytosol. Homoserine kinase (EC 2.7.1.39), encoded by WP_083093698.1.
- H2O + O-Phospho-L-homoserine -> Phosphate + L-Threonine in the cytosol. Threonine synthase (EC 4.2.3.1), encoded by WP_083091293.1.
- H2O + N-Succinyl-LL-2,6-diaminoheptanedioate -> LL-2,6-Diaminoheptanedioate + Succinate in the cytosol. Succinyl-diaminopimelate desuccinylase (EC 3.5.1.18), encoded by WP_083091045.1 or WP_083093862.1.
- LL-2,6-Diaminoheptanedioate <-> Meso-2,6-Diaminoheptanedioate in the cytosol. Diaminopimelate epimerase (EC 5.1.1.7), encoded by WP_083093652.1.
- Meso-2,6-Diaminoheptanedioate + H+ -> CO2 + L-Lysine in the cytosol. Diaminopimelate decarboxylase (EC 4.1.1.20), encoded by WP_083093701.1.

Subsystem: Threonine and Lysine Metabolism